Organism: Homo sapiens

Predicted complexes listed under this subunit:
MBLAC1, H1-7, [this subunit] [hu.MAP2, hu.MAP3]

Subunit: RNF217